MapMan bin: Protein homeostasis > ubiquitin-proteasome system > ubiquitin-fold protein deconjugation > UFM deconjugation > UFM1-specific protease
Species: Arabidopsis thaliana
Database: MapMan bin assignment (PLAZA 5.0)
Identifier: 19.2.3.4.1
Parent bin: Protein homeostasis > ubiquitin-proteasome system > ubiquitin-fold protein deconjugation > UFM deconjugation

Genes assigned to this bin (1):
- AT3G48380 (Peptidase C78, ubiquitin fold modifier-specific peptidase 1/ 2)
